1,6-anhydro-N-acetylmuramate degradation in Streptomyces colonosanans

Class: Amino-sugar metabolism. Proteins placed by automatic annotation (unreviewed entries).

Member: anhydro-N-acetylmuramic acid kinase (EC 2.7.1.170). Genes: anmK (BIV24_09865, A0A1S2PMP2)
  1,6-anhydro-N-acetyl-beta-muramate + ATP + H2O = N-acetyl-D-muramate 6-phosphate + ADP + H(+) [RHEA:24952]
